acetyl-CoA fermentation to butanoate in Saccharina japonica
Subsystem of sjapgem S.japonica carotenoid curated, a genome-scale metabolic model of Saccharina japonica. It holds 3 reactions and 6 genes.

1. acetyl-CoA acetyltransferase (ACETYL-COA-ACETYLTRANSFER-RXN)
   2 acetyl-CoA ⇌ acetoacetyl-CoA + CoA  (cytosol)
   Genes: (SJ14898) or (SJ09371) or (SJ21818)

2. acetoacetyl-CoA reductase (RXN-5901)
   H+ + NADPH + acetoacetyl-CoA → NADP+ + (3R)-3-hydroxybutanoyl-CoA  (cytosol)
   Genes: (SJ01444) or (SJ06969)

3. butanoyl-CoA dehydrogenase (BUTYRYL-COA-DEHYDROGENASE-RXN)
   a reduced electron-transfer flavoprotein + crotonyl-CoA → an oxidized electron-transfer flavoprotein + butanoyl-CoA + H+  (cytosol)
   Genes: SJ19669